apigeninidin 5-O-glucoside biosynthesis

Organism: Zea mays M37W
Source: MaizeGDB_E2P2_M37W E2P2 pathway table (computationally predicted pathway/genome database)

Reaction steps:
1. (2S)-naringenin + NADPH + H+ => apiforol + NADP+ (EC 1.1.1.234; RXN-14425)
   enzyme: flavanone 4-reductase, encoded by Zm00032ab120580, Zm00032ab203800, Zm00032ab203810, Zm00032ab205940, Zm00032ab255840, Zm00032ab451120, Zm00032ab451130, Zm00032ab451140
2. apiforol + 2-oxoglutarate + dioxygen => apigeninidin + succinate + CO2 + 2 H2O (EC 1.14.20.-; RXN-14426)
   no enzyme is linked to this step in the database
3. UDP-α-D-glucose + apigeninidin => apigeninidin 5-O-glucoside + UDP + H+ (EC 2.4.1.-; RXN-14427)
   no enzyme is linked to this step in the database

Genes (8): Zm00032ab120580, Zm00032ab203800, Zm00032ab203810, Zm00032ab205940, Zm00032ab255840, Zm00032ab451120, Zm00032ab451130, Zm00032ab451140

Identifier: PWY-7253
Pathway class: Anthocyanin Biosynthesis
Linked pathways: (2S)-naringenin -> luteolin biosynthesis
Expected taxonomic range: Viridiplantae
Expected taxonomic range: Viridiplantae
References: PMID 11402179, 15944692, 16832053, 12667486, 20458497

Summary (from the reference record of this pathway):
Anthocyanins can be divided in two groups, the common 3-hydroxyanthocyanins which bear a hydroxyl group at the 3-position of the C-ring and the rare 3-deoxyanthocyanidins which are lacking this hydroxyl group. 3-Deoxyanthocyanidins are found mostly in mosses and ferns and have been reported in higher plants especially in the New World angiosperm families Gesneriaceae and Bignoniaceae and some members of the Poaceae such as maize, sorghum and sugarcane. In the highly developed Gesneriaceae species the 3-deoxyanthocyanidins are mostly involved in providing orange-red to scarlet flower colors which have been discussed as attractants for bird pollinators. In addition, they are known to be induced as phytoalexins in response to pathogenic attacks in apple and sorghum [PMID 12667486]. The occurrence of the 3-deoxyanthocyanidins apigeninidin (this pathway) and luteolinidin has been reported from petals of Sinningia cardinalis and silk tissue of maize. Both 3-deoxyanthocyanidins are precursors to the corresponding 5-O-glucosides, i.e. apigeninidin 5-O-glucoside (this pathway) and luteolinidin 5-O-glucoside (see luteolinidin 5-O-glucoside biosynthesis) and the polymerized phlobaphenes in maize [PMID 11402179]. The first committed step of the pathway is the reduction of the respective flavanones forming flavan 4-ols. The structures of the flavan 4-ols have been questioned and a retrodihydrochalcone structure (2,4,4',6-tetrahydroxydihydrochalcone) proposed instead. However, further research is needed to address this question in more detail. Naringenin is the flavanone that starts the apigeninidin 5-O-glucoside biosynthesis. The flavanone 4-reductase catalyzing this reaction has been purified and characterized from Sinningia and maize. It could be demonstrated that the enzyme had a dual activity as it also accepted dihydroflavonols, hence acted as dihydroflavonol 4-reductase (DFR)/flavanone 4-reductase (FNR). The formation of 3-deoxyanthocyanins is influenced by the activity of the flavonoid 3-hydroxylase (F3H), an enzyme involved in the formation of 3-hydroxyanthocyanins, which also competes for the available flavanones. Is the F3H inhibited, e.g in prohexadione-calcium treated Malus [PMID 12667486] or naturally absent or suppressed in certain genotypes the flavanone 4-reductase directs the substrate flow towards the 3-deoxyanthocyanin biosynthesis as no flavan-3,4-diols are available for the dihydroflavonol 4-reductase to act on. The specific anthocyanidin synthase activity which converts the flavanones (here apiforol) to the 3-deoxyanthocyanidins, i.e. apigeninidin has been shown to be expressed in petals of Sinningia but has not yet been purified and characterized. The final step in the pathway is the formation of the 5-O-glucosides which is catalyzed by the 3-deoxyanthocyanin 5-Oglucosyltransferase. This enzyme has been identified and biochemically characterized in petals of Sinningia cardinalis and shown to be very specific for the 3-deoxyanthocyanidins luteolinidin and apigeninidin (this pathway) because it did not accept any other flavonoid substrates (flavonols, flavones, flavanones, 3-hydroxyanthocyanidins) [PMID 20458497]. It has been classified as an UGT88 enzyme, a phylogenetic clade which involves anthocyanidin 5,3-O-glycosyltransferase (see rose anthocyanin biosynthesis I (via cyanidin 5-O-β-D-glucoside)) [PMID 15944692] and chalcone 4'-O-glucosyltransferase (see aurone biosynthesis) [PMID 16832053].
